MapMan bin: Protein modification > dephosphorylation > tyrosine protein phosphatase (PTP) superfamily > LMW PTP phosphatase
Species: Galdieria sulphuraria
Database: MapMan bin assignment (Mercator4 X4, Ensembl Plants 39)
Identifier: 18.10.2.3
Parent bin: Protein modification > dephosphorylation > tyrosine protein phosphatase (PTP) superfamily

Genes assigned to this bin (1):
- Gasu_17450 (protein-tyrosine phosphatase)
